Adenosylcobalamin biosynthesis in Alkaliphilus peptidifermentans DSM 18978

Class: Cofactor biosynthesis. Proteins placed by automatic annotation (unreviewed entries).

Sub-pathway: cob(II)yrinate a,c-diamide from sirohydrochlorin (anaerobic route)
Step 6 of 10: cobalt-precorrin-5B (C(1))-methyltransferase (EC 2.1.1.195). Genes: cbiD (SAMN03080606_00251, A0A1G5AQS0)
  Co-precorrin-5B + S-adenosyl-L-methionine = Co-precorrin-6A + S-adenosyl-L-homocysteine [RHEA:26285]
Step 10 of 10: cobyrinate a,c-diamide synthase (glutamine-hydrolyzing) (EC 6.3.5.11). Genes: cbiA (SAMN03080606_00260, A0A1G5ARJ4)
  cob(II)yrinate + 2 L-glutamine + 2 ATP + 2 H2O = cob(II)yrinate a,c diamide + 2 L-glutamate + 2 ADP + 2 phosphate + 2 H(+) [RHEA:26289]

Sub-pathway: adenosylcobalamin from cob(II)yrinate a,c-diamide
Step 2 of 7: corrinoid adenosyltransferase (EC 2.5.1.17). Genes: SAMN03080606_00419 (A0A1G5BHL5)
  2 cob(II)yrinate a,c diamide + reduced [electron-transfer flavoprotein] + 2 ATP = 2 adenosylcob(III)yrinate a,c-diamide + 2 triphosphate + oxidized [electron-transfer flavoprotein] + 3 H(+) [RHEA:11528]
  2 cob(II)alamin + reduced [electron-transfer flavoprotein] + 2 ATP = 2 adenosylcob(III)alamin + 2 triphosphate + oxidized [electron-transfer flavoprotein] + 3 H(+) [RHEA:28671]
Step 5 of 7: adenosylcobinamide-phosphate guanylyltransferase (EC 2.7.7.62); adenosylcobinamide kinase (EC 2.7.1.156). Genes: SAMN03080606_03198 (A0A1G5K3T8)
  adenosylcob(III)inamide phosphate + GTP + H(+) = adenosylcob(III)inamide-GDP + diphosphate [RHEA:22712]
  adenosylcob(III)inamide + GTP = adenosylcob(III)inamide phosphate + GDP + H(+) [RHEA:15765]
  adenosylcob(III)inamide + ATP = adenosylcob(III)inamide phosphate + ADP + H(+) [RHEA:15769]
Step 7 of 7: adenosylcobinamide-GDP ribazoletransferase (EC 2.7.8.26). Genes: cobS (SAMN03080606_03196, A0A1G5K247)
  alpha-ribazole + adenosylcob(III)inamide-GDP = adenosylcob(III)alamin + GMP + H(+) [RHEA:16049]
  alpha-ribazole 5'-phosphate + adenosylcob(III)inamide-GDP = adenosylcob(III)alamin 5'-phosphate + GMP + H(+) [RHEA:23560]

Not placed at a step:
Member: threonine-phosphate decarboxylase (EC 4.1.1.81). Genes: SAMN03080606_03189 (A0A1G5K1V4)
  O-phospho-L-threonine + H(+) = (R)-1-aminopropan-2-yl phosphate + CO2 [RHEA:11492]
Other members. Genes: SAMN03080606_00244 (A0A1G5AQ77), SAMN03080606_00245 (A0A1G5AQB7), SAMN03080606_00247 (A0A1G5AQF4), SAMN03080606_00248 (A0A1G5AQI3), SAMN03080606_00249 (A0A1G5AQJ9), SAMN03080606_00250 (A0A1G5AQM5), SAMN03080606_00252 (A0A1G5AQU9), cbiN (SAMN03080606_00258, A0A1G5ARB7), cbiM (SAMN03080606_00259, A0A1G5ARI0), cobD (SAMN03080606_03190, A0A1G5K1U6), cobQ (SAMN03080606_03191, A0A1G5K2H0)
